Gut microbiome atlas model msp_0297: Butanoate metabolism
Organism: Anaerotruncus sp. AT3 (metagenomic species pangenome msp_0297)
12 reactions.
The model file names no subsystems; reactions are grouped by the subsystem or pathway that their identifiers have in BiGG, VMH, KEGG or MetaCyc, so a group may be only a fragment of its pathway.

1. Butanoyl-CoA:orthophosphate butanoyltransferase (rxn00871), EC 2.3.1.19
   Phosphate + H+ + Butyryl-CoA ⇌ CoA + Butanoylphosphate  (cytosol)

2. 4-Hydroxybutanoate:NAD+ oxidoreductase (rxn01201), EC 1.1.1.61
   NADH + H+ + 4-Oxobutanoate → NAD + 4-Hydroxybutanoate  (cytosol)

3. acetyl-CoA: 4-hydroxybutanoate CoA transferase (rxn03641), EC 2.8.3.-
   Acetyl-CoA + 4-Hydroxybutanoate ⇌ Acetate + 4-Hydroxybutyryl-CoA  (cytosol)

4. Butanoyl-CoA:acetate CoA-transferase (rxn00875), EC 2.8.3.8
   Acetate + Butyryl-CoA → Acetyl-CoA + Butyrate  (cytosol)

5. (E)-Glutaconate CoA-transferase (rxn02810), EC 2.8.3.12
   Acetyl-CoA + 2-Hydroxyglutarate ⇌ Acetate + 2-Hydroxyglutaryl-CoA  (cytosol)

6. 4-hydroxybutyryl-CoA dehydratase (rxn03642), EC 4.2.1.120
   4-Hydroxybutyryl-CoA ⇌ H2O + 3-Butenoyl-CoA  (cytosol)

7. Vinylacetyl-CoA delta3-delta2-isomerase (rxn02171), EC 5.3.3.3
   3-Butenoyl-CoA ⇌ Crotonyl-CoA  (cytosol)

8. Acetoin:NAD+ oxidoreductase (rxn01685), EC 1.1.1.5, 1.1.1.4
   NADH + H+ + DTYL → NAD + ACTN  (cytosol)

9. (S,S)-Butane-2,3-diol:NAD+ oxidoreductase (rxn01686), EC 1.1.1.76
   NADH + H+ + ACTN → NAD + (S,S)-2,3-Butanediol  (cytosol)

10. (R,R)-Butane-2,3-diol:NAD+ oxidoreductase (rxn02112), EC 1.1.1.4
   NAD + BDOH ⇌ NADH + H+ + ACTN  (cytosol)

11. rxn02527, EC 1.1.1.-
   NADH + H+ + Butanal → NAD + n-Butanol  (cytosol)

12. rxn02528, EC 1.1.1.-
   NADPH + H+ + Butanal ⇌ NADP + n-Butanol  (cytosol)